EMBL GEMs Mycetocola reblochoni REB411: Transport
Organism: Mycetocola reblochoni REB411
86 reactions and 81 genes.
The model file names no subsystems; reactions are grouped by the subsystem or pathway that their identifiers have in BiGG, VMH, KEGG or MetaCyc, so a group may be only a fragment of its pathway.

1. 2 Phosphoglycolate transport inout via proton symport
   H+ [extracellular space] + 2-Phosphoglycolate [extracellular space] <-> 2-Phosphoglycolate [cytosol] + H+ [cytosol]

2. 5 Methylthio D ribose transport inout via proton symport
   5-Methylthio-D-ribose [extracellular space] + H+ [extracellular space] <-> 5-Methylthio-D-ribose [cytosol] + H+ [cytosol]

3. L arabinitol transport via passive diffusion
   L Arabinitol [extracellular space] <-> L Arabinitol [cytosol]

4. Agmatine/putrescine antiporter (periplasm)
   Putrescine [cytosol] + Agmatine [periplasm] <-> Agmatine [cytosol] + Putrescine [periplasm]
   Genes: WP_087136174.1

5. L-arabinose transport via proton symport
   L-Arabinose [extracellular space] + H+ [extracellular space] <-> L-Arabinose [cytosol] + H+ [cytosol]
   Genes: WP_087136029.1

6. L asparagine reversible transport via proton symport
   L-Asparagine [extracellular space] + H+ [extracellular space] <-> L-Asparagine [cytosol] + H+ [cytosol]
   Genes: WP_087136187.1

7. Beta Alanine transport in via proton symport
   Beta-Alanine [extracellular space] + H+ [extracellular space] -> Beta-Alanine [cytosol] + H+ [cytosol]

8. R R  butanediol transport
   R R 2 3 Butanediol [cytosol] <-> R R 2 3 Butanediol [extracellular space]

9. Butanesulfonate transport via ABC system
   ATP [cytosol] + H2O [cytosol] + Butanesulfonate [extracellular space] -> ADP [cytosol] + H+ [cytosol] + Phosphate [cytosol] + Butanesulfonate [cytosol]
   Genes: WP_087136565.1 and WP_087138489.1 and WP_087138671.1

10. Calcium transport inout via proton antiporter
   Calcium [cytosol] + H+ [extracellular space] <-> H+ [cytosol] + Calcium [extracellular space]

11. Cadmium transport out via ABC system, EC 3.6.3.46
   ATP [cytosol] + Cadmium [cytosol] + H2O [cytosol] -> ADP [cytosol] + H+ [cytosol] + Phosphate [cytosol] + Cadmium [extracellular space]
   Genes: WP_087137874.1

12. Cadminum transport out via antiport
   Cadmium [cytosol] + H+ [extracellular space] + Potassium [extracellular space] -> H+ [cytosol] + Potassium [cytosol] + Cadmium [extracellular space]
   Genes: WP_087135915.1

13. Choline transport via ABC system
   ATP [cytosol] + H2O [cytosol] + Choline [extracellular space] -> ADP [cytosol] + Choline [cytosol] + H+ [cytosol] + Phosphate [cytosol]
   Genes: WP_087136015.1 and WP_087136016.1 and WP_087136017.1 and WP_087136018.1

14. Chloride transport via proton antiport (2:1) (periplasm)
   H+ [cytosol] + 2 Chloride [extracellular space] <-> 2 Chloride [cytosol] + H+ [extracellular space]

15. L-carnitine transport via ABC system
   ATP [cytosol] + H2O [cytosol] + L-Carnitine [extracellular space] -> ADP [cytosol] + L-Carnitine [cytosol] + H+ [cytosol] + Phosphate [cytosol]
   Genes: WP_087136015.1 and WP_087136016.1 and WP_087136017.1 and WP_087136018.1

16. Diacetyl transport out via proton antiport
   H+ [extracellular space] + Diacetyl [cytosol] -> H+ [cytosol] + Diacetyl [extracellular space]

17. Dextrin transport in via proton symport
   H+ [extracellular space] + Dextrin [extracellular space] -> H+ [cytosol] + Dextrin [cytosol]

18. Ethanolamine transport inout via proton symport
   Ethanolamine [extracellular space] + H+ [extracellular space] -> Ethanolamine [cytosol] + H+ [cytosol]
   Genes: WP_087137727.1

19. Ethanesulfonate transport via ABC system
   ATP [cytosol] + H2O [cytosol] + Ethanesulfonate [extracellular space] -> ADP [cytosol] + H+ [cytosol] + Phosphate [cytosol] + Ethanesulfonate [cytosol]
   Genes: WP_087136565.1 and WP_087138489.1 and WP_087138671.1

20. Iron (II) transport via ABC system
   ATP [cytosol] + H2O [cytosol] + Fe2+ [extracellular space] -> ADP [cytosol] + Fe2+ [cytosol] + H+ [cytosol] + Phosphate [cytosol]
   Genes: WP_087136963.1 or (WP_087137345.1 and WP_087137346.1)

21. Iron (III) transport via ABC system, EC 3.6.3.30
   ATP [cytosol] + H2O [cytosol] + Fe3+ [extracellular space] -> ADP [cytosol] + Fe3+ [cytosol] + H+ [cytosol] + Phosphate [cytosol]
   Genes: WP_087137345.1 and WP_087137346.1

22. Ferric iron uptake, plasma membrane
   Fe3+ [extracellular space] -> Fe3+ [cytosol]
   Genes: WP_087136105.1 and WP_087136106.1 and WP_087136107.1

23. Iron  III  dicitrate transport via ABC system
   ATP [cytosol] + H2O [cytosol] + 2 Citrate [extracellular space] + Fe3+ [extracellular space] -> ADP [cytosol] + 2 Citrate [cytosol] + Fe3+ [cytosol] + H+ [cytosol] + Phosphate [cytosol]
   Genes: WP_087137148.1 and WP_087137253.1 and WP_087137635.1

24. Folate transport via proton simport
   H+ [extracellular space] + Folate [extracellular space] <-> H+ [cytosol] + Folate [cytosol]

25. D-fructose transport via PEP:Pyr PTS
   Phosphoenolpyruvate [cytosol] + D-Fructose [extracellular space] -> D-Fructose 1-phosphate [cytosol] + Pyruvate [cytosol]
   Genes: WP_087136325.1 or (WP_087136325.1 and WP_087136790.1)

26. D-fructose transport in via proton symport (periplasm)
   D-Fructose [periplasm] + H+ [periplasm] -> D-Fructose [cytosol] + H+ [cytosol]
   Genes: WP_087136900.1

27. Fumarate reversible transport via symport
   Fumarate [extracellular space] + H+ [extracellular space] <-> Fumarate [cytosol] + H+ [cytosol]
   Genes: WP_087137647.1

28. D galactose transport in via proton symport
   D-Galactose [extracellular space] + H+ [extracellular space] -> D-Galactose [cytosol] + H+ [cytosol]
   Genes: WP_087136029.1 or WP_087138511.1

29. D-galacturonate transport via proton symport, reversible
   D-Galacturonate [extracellular space] + H+ [extracellular space] <-> D-Galacturonate [cytosol] + H+ [cytosol]
   Genes: WP_087138484.1

30. D gluconate transport via proton symport
   H+ [extracellular space] + D Gluconate [extracellular space] -> H+ [cytosol] + D Gluconate [cytosol]
   Genes: WP_087138606.1

31. D-gluconate transport via proton symport, reversible
   D-Gluconate [extracellular space] + H+ [extracellular space] <-> D-Gluconate [cytosol] + H+ [cytosol]
   Genes: WP_087138606.1

32. D-glucuronate transport via proton symport, reversible
   D-Glucuronate [extracellular space] + H+ [extracellular space] <-> D-Glucuronate [cytosol] + H+ [cytosol]
   Genes: WP_087138484.1

33. L-glutamine transport via ABC system, EC 3.6.3.21
   ATP [cytosol] + H2O [cytosol] + L-Glutamine [extracellular space] -> ADP [cytosol] + L-Glutamine [cytosol] + H+ [cytosol] + Phosphate [cytosol]
   Genes: (WP_087136595.1 and WP_087136596.1 and WP_087136597.1) or (WP_087135878.1 and WP_087135879.1 and WP_087135880.1 and WP_087136003.1)

34. L-glutamate transport via ABC system, EC 3.6.3.21
   ATP [cytosol] + H2O [cytosol] + L-Glutamate [extracellular space] -> ADP [cytosol] + L-Glutamate [cytosol] + H+ [cytosol] + Phosphate [cytosol]
   Genes: WP_087136359.1 and WP_087136360.1

35. L glutamate transport via proton symport  reversible
   L-Glutamate [extracellular space] + H+ [extracellular space] <-> L-Glutamate [cytosol] + H+ [cytosol]
   Genes: WP_087138511.1

36. Glucan transport via ATP transporter
   ATP [cytosol] + H2O [cytosol] + Beta-1,3/1,4-glucan (Barley, n=6, Glc beta1->3,4 Glc) [extracellular space] -> ADP [cytosol] + H+ [cytosol] + Phosphate [cytosol] + Beta-1,3/1,4-glucan (Barley, n=6, Glc beta1->3,4 Glc) [cytosol]

37. Glucan transport via ATP transporter
   ATP [cytosol] + H2O [cytosol] + Beta-1,3/1,4-glucan (Barley, n=4, Glc beta1->3,4 Glc) [extracellular space] -> ADP [cytosol] + H+ [cytosol] + Phosphate [cytosol] + Beta-1,3/1,4-glucan (Barley, n=4, Glc beta1->3,4 Glc) [cytosol]

38. Glycine betaine transport via ABC system
   ATP [cytosol] + H2O [cytosol] + Glycine betaine [extracellular space] -> ADP [cytosol] + Glycine betaine [cytosol] + H+ [cytosol] + Phosphate [cytosol]
   Genes: (WP_087137192.1 and WP_087137193.1 and WP_087137194.1) or (WP_087136015.1 and WP_087136016.1 and WP_087136017.1 and WP_087136018.1)

39. Glycine betaine transport via proton symport, reversible
   Glycine betaine [extracellular space] + H+ [extracellular space] <-> Glycine betaine [cytosol] + H+ [cytosol]
   Genes: WP_087138648.1

40. Glycerol transport via uniport (facilitated diffusion)
   Glycerol [extracellular space] -> Glycerol [cytosol]
   Genes: WP_087137123.1

41. Mercury transport
   Hg2+ [extracellular space] <-> Hg2+ [cytosol]
   Genes: WP_087137130.1

42. Ydroxyphenylacetate transport in via proton symporter
   H+ [extracellular space] + 4-Hydroxyphenylacetate [extracellular space] <-> H+ [cytosol] + 4-Hydroxyphenylacetate [cytosol]
   Genes: WP_087138406.1

43. L isoleucine reversible transport via proton symport
   H+ [extracellular space] + L-Isoleucine [extracellular space] <-> H+ [cytosol] + L-Isoleucine [cytosol]
   Genes: WP_087137227.1 and WP_087137228.1

44. Inositol transport in via proton symport
   H+ [extracellular space] + Myo-Inositol [extracellular space] <-> H+ [cytosol] + Myo-Inositol [cytosol]
   Genes: WP_087136364.1

45. Isethionate transport via ABC system
   ATP [cytosol] + H2O [cytosol] + Isethionate [extracellular space] -> ADP [cytosol] + H+ [cytosol] + Phosphate [cytosol] + Isethionate [cytosol]
   Genes: WP_087136565.1 and WP_087138489.1 and WP_087138671.1

46. Potassium ABC transporter, EC 3.6.3.12
   ATP [cytosol] + H2O [cytosol] + Potassium [extracellular space] -> ADP [cytosol] + H+ [cytosol] + Potassium [cytosol] + Phosphate [cytosol]
   Genes: WP_087137835.1 and WP_087137837.1 and WP_087137840.1

47. Lactose transport via ABC system (import)
   ATP [cytosol] + H2O [cytosol] + Lactose [extracellular space] -> ADP [cytosol] + H+ [cytosol] + Lactose [cytosol] + Phosphate [cytosol]
   Genes: WP_087137217.1 and WP_087138479.1 and WP_087138480.1

48. L leucine reversible transport via proton symport
   H+ [extracellular space] + L-Leucine [extracellular space] <-> H+ [cytosol] + L-Leucine [cytosol]
   Genes: WP_087137227.1 and WP_087137228.1

49. L LACt3
   L-Lactate [cytosol] + H+ [extracellular space] -> H+ [cytosol] + L-Lactate [extracellular space]
   Genes: WP_087138551.1

50. Laminoribiose transport via ABC-transporter
   ATP [cytosol] + H2O [cytosol] + Laminaribiose [extracellular space] -> ADP [cytosol] + H+ [cytosol] + Phosphate [cytosol] + Laminaribiose [cytosol]

51. L lysine transport out via proton antiport reversible
   L-Lysine [cytosol] + H+ [extracellular space] -> H+ [cytosol] + L-Lysine [extracellular space]
   Genes: WP_087138617.1

52. L malate reversible transport via proton symport
   H+ [extracellular space] + L-Malate [extracellular space] <-> H+ [cytosol] + L-Malate [cytosol]
   Genes: WP_087137647.1

53. MALTHPabc
   ATP [cytosol] + H2O [cytosol] + Maltoheptaose [extracellular space] -> ADP [cytosol] + H+ [cytosol] + Maltoheptaose [cytosol] + Phosphate [cytosol]

54. L-methionine transport via ABC system
   ATP [cytosol] + H2O [cytosol] + L-Methionine [extracellular space] -> ADP [cytosol] + H+ [cytosol] + L-Methionine [cytosol] + Phosphate [cytosol]
   Genes: WP_087136570.1 and WP_087138141.1 and WP_087138145.1

55. Magnesium transport in/out via permease (no H+)
   Magnesium [extracellular space] -> Magnesium [cytosol]
   Genes: WP_087136593.1 or WP_087136782.1

56. Mannitol transport via PEP:Pyr PTS
   Phosphoenolpyruvate [cytosol] + D-Mannitol [extracellular space] -> D-Mannitol 1-phosphate [cytosol] + Pyruvate [cytosol]

57. Manganese transport in via proton symport
   H+ [extracellular space] + Mn2+ [extracellular space] -> H+ [cytosol] + Mn2+ [cytosol]

58. Methanesulfonate transport via ABC system
   ATP [cytosol] + H2O [cytosol] + Methanesulfonate [extracellular space] -> ADP [cytosol] + H+ [cytosol] + Methanesulfonate [cytosol] + Phosphate [cytosol]
   Genes: WP_087136565.1 and WP_087138489.1 and WP_087138671.1

59. Sodium proton antiporter (H:NA is 2)
   Sodium [cytosol] + 2 H+ [extracellular space] -> 2 H+ [cytosol] + Sodium [extracellular space]
   Genes: WP_087137824.1

60. O-antigen unit (O5) translocase
   H+ [periplasm] + Undecaprenyl diphosphate galactose-rhamnose-mannose-abequose-acetyl [cytosol] -> H+ [cytosol] + Undecaprenyl diphosphate galactose-rhamnose-mannose-abequose-acetyl [periplasm]

61. O-antigen unit (O5) translocase
   Undecaprenyl diphosphate galactose-rhamnose-mannose-abequose-acetyl [periplasm] -> Undecaprenyl diphosphate galactose-rhamnose-mannose-abequose-acetyl [extracellular space]

62. Phosphate transport via ABC system, EC 3.6.3.27
   ATP [cytosol] + H2O [cytosol] + Phosphate [extracellular space] -> ADP [cytosol] + H+ [cytosol] + 2 Phosphate [cytosol]
   Genes: WP_087136224.1

63. L-proline transport via ABC system
   ATP [cytosol] + H2O [cytosol] + L-Proline [extracellular space] -> ADP [cytosol] + H+ [cytosol] + Phosphate [cytosol] + L-Proline [cytosol]
   Genes: (WP_087137192.1 and WP_087137193.1 and WP_087137194.1) or (WP_087136015.1 and WP_087136016.1 and WP_087136017.1 and WP_087136018.1)

64. Raffinose transport in via proton symport
   H+ [extracellular space] + Raffinose [extracellular space] -> H+ [cytosol] + Raffinose [cytosol]

65. SKMt2
   H+ [extracellular space] + Shikimate [extracellular space] <-> H+ [cytosol] + Shikimate [cytosol]
   Genes: WP_087137113.1

66. Sulfate transport in via proton symport
   H+ [extracellular space] + Sulfate [extracellular space] -> H+ [cytosol] + Sulfate [cytosol]
   Genes: WP_087136268.1

67. Spermidine transport via ABC system, EC 3.6.3.31
   ATP [cytosol] + H2O [cytosol] + Spermidine [extracellular space] -> ADP [cytosol] + H+ [cytosol] + Phosphate [cytosol] + Spermidine [cytosol]

68. Sucrose transport via PEP:Pyr PTS
   Phosphoenolpyruvate [cytosol] + Sucrose [extracellular space] -> Pyruvate [cytosol] + Sucrose 6-phosphate [cytosol]

69. Sucrose ABC transporter (periplasm)
   ATP [cytosol] + H2O [cytosol] + Sucrose [periplasm] -> ADP [cytosol] + H+ [cytosol] + Phosphate [cytosol] + Sucrose [cytosol]
   Genes: WP_087137331.1 and WP_087137720.1 and WP_087137722.1 and WP_087137724.1

70. Sulfoacetate transport via ABC system
   ATP [cytosol] + H2O [cytosol] + Sulfoacetate [extracellular space] -> ADP [cytosol] + H+ [cytosol] + Phosphate [cytosol] + Sulfoacetate [cytosol]
   Genes: WP_087136565.1 and WP_087138489.1 and WP_087138671.1

71. Tartrate/succinate antiporter
   Succinate [cytosol] + L-tartrate [extracellular space] <-> L-tartrate [cytosol] + Succinate [extracellular space]
   Genes: WP_087138406.1

72. Thiamine transport via ABC system
   ATP [cytosol] + H2O [cytosol] + Thiamin [extracellular space] -> ADP [cytosol] + H+ [cytosol] + Phosphate [cytosol] + Thiamin [cytosol]

73. Urate permease
   H+ [extracellular space] + Urate [extracellular space] <-> H+ [cytosol] + Urate [cytosol]

74. L valine reversible transport via proton symport
   H+ [extracellular space] + L-Valine [extracellular space] <-> H+ [cytosol] + L-Valine [cytosol]
   Genes: WP_087137227.1 and WP_087137228.1

75. Xylotriose ABC transport
   ATP [cytosol] + H2O [cytosol] + Xylotriose [extracellular space] -> ADP [cytosol] + H+ [cytosol] + Phosphate [cytosol] + Xylotriose [cytosol]

76. D-xylose transport via ABC system
   ATP [cytosol] + H2O [cytosol] + D-Xylose [extracellular space] -> ADP [cytosol] + H+ [cytosol] + Phosphate [cytosol] + D-Xylose [cytosol]
   Genes: (WP_087135981.1 and WP_087137876.1 and WP_087138580.1) or (WP_087137066.1 and WP_087137067.1 and WP_087137068.1)

77. Xylobiose ABC transport
   ATP [cytosol] + H2O [cytosol] + Xylobiose [extracellular space] -> ADP [cytosol] + H+ [cytosol] + Phosphate [cytosol] + Xylobiose [cytosol]

78. D-xylose transport in via proton symport
   H+ [extracellular space] + D-Xylose [extracellular space] -> H+ [cytosol] + D-Xylose [cytosol]
   Genes: WP_087136029.1

79. Citrate transport in via Zn complex
   Citrate [extracellular space] + H+ [extracellular space] + Zinc [extracellular space] -> Citrate [cytosol] + H+ [cytosol] + Zinc [cytosol]

80. Zinc transport out via antiport
   Zinc [cytosol] + H+ [extracellular space] + Potassium [extracellular space] -> H+ [cytosol] + Potassium [cytosol] + Zinc [extracellular space]
   Genes: WP_087135915.1

81. Cobalt transport via ABC system
   ATP [cytosol] + H2O [cytosol] + Co2+ [extracellular space] -> ADP [cytosol] + Co2+ [cytosol] + H+ [cytosol] + Phosphate [cytosol]
   Genes: WP_087136475.1 and WP_087136919.1

82. Cobalt (Co+2) transport via diffusion (extracellular to cytoplasm)
   Co2+ [cytosol] <-> Co2+ [extracellular space]
   Genes: WP_087136593.1

83. Copper transport via ABC system, EC 3.6.3.4
   ATP [cytosol] + H2O [cytosol] + Cu2+ [extracellular space] -> ADP [cytosol] + Cu2+ [cytosol] + H+ [cytosol] + Phosphate [cytosol]
   Genes: WP_087137128.1

84. Copper export via ATPase, EC 3.6.3.4
   ATP [cytosol] + Cu2+ [cytosol] + H2O [cytosol] -> ADP [cytosol] + H+ [cytosol] + Phosphate [cytosol] + Cu2+ [extracellular space]
   Genes: WP_087137124.1 or WP_087137128.1 or WP_087137899.1 or WP_087138445.1

85. Nitrite transport in via proton symport, reversible
   H+ [extracellular space] + Nitrite [extracellular space] <-> H+ [cytosol] + Nitrite [cytosol]

86. Nitrate transport in via nitrite antiport
   Nitrite [cytosol] + Nitrate [extracellular space] -> Nitrate [cytosol] + Nitrite [extracellular space]